Tryptophan catabolism leading to NAD+ production
Bos taurus pathway, WikiPathways WP4210
This pathway was inferred from Homo sapiens pathway WP4210.gpml (WP4210_r123510) with a 94.0% conversion rate.
Classified as: nicotinamide adenine dinucleotide biosynthetic pathway; nicotinamide adenine dinucleotide metabolic pathway; kynurenine metabolic pathway; de novo nicotinamide adenine dinucleotide biosynthetic pathway; nicotinamide adenine nucleotide utilization pathway; nicotinamide adenine dinucleotide biosynthesis, the salvage pathway; tryptophan degradation pathway

Scheme of mammalian tryptophan catabolism. Briefly, in mammalian cells, tryptophan is used mostly for protein synthesis. In a second quantitatively important pathway (driven by IDO in most cell types and by TDO more specifically in liver cells), it is the starting point of the kynurenine pathway. The kynurenine pathway gives birth to several metabolites, providing the appropriate enzymes that metabolize the various kynurenine intermediates are expressed. The main route of the kynurenine pathway leads to the formation of N -formyl kynurenine, L -kynurenine, 3-hydroxykynurenine, 3-hydroxyanthra- nilic acid, quinolinic acid, nicotinic acid, and in fine nicotinamine adenine dinucleotides. Additional lateral branches of the kynurenine pathway lead to the formation of other terminal kynurenines, such as KA, xanthurenic acid, and anthranilic acid. Kynurenines indicated in boldface type ( i.e. L -kynurenine and KA) correspond to the most abundant kynurenines found in caput epididymal tissue. Outside the kynurenine pathway, tryptophan is also the precursor of serotonin and melatonin. A very small proportion of tryptophan is also transformed into indol derivatives, such as indoxyl acetic acid. Conversion of Trp to N -formyl kynurenine is achieved via IDO and/or TDO. 

The kynurenine pathway can lead to the intracellular NAD+ production and consumption. De novo synthesis begins with the conversion of tryptophan to quinolate, which is converted to NaMN. NaMN is then adenylylated to form nicotinic acid adenine dinucleotide (NaAD+), which is converted to NAD+. NAD+-consuming enzymes break the bond between the Nam and ADP-ribosyl moieties. Nam, which is also provided in the diet, is salvaged to NMN, which is adenylylated to form NAD+. Na, which is provided in the diet and, potentially, by bacterial degradative pathways in vertebrates, is salvaged to form NaMN. NR, which occurs extracellularly in blood and milk and can be provided in the diet, is salvaged to NMN. Na and Nam are also converted to nicotinuric acid and N-methylnicotinamide elimination products.

How the pathway is wired:
- Tryptophan (Trp) => Indoxyl acetic acid (IAA) (dashed line; PMID 21189261)
- Tryptophan (Trp) -> [protein synthesis] (PMID 21189261)
- Tryptophan (Trp) -> 5-HT (PMID 21189261)
- Tryptophan (Trp) => N-formyl kynurenine (catalysed by IDO1, TDO2; PMID 21189261)
- 5-HT -> [Serotonin/melatonin production] (PMID 21189261)
- N-formyl kynurenine => L-kynurenine (catalysed by AFMID; PMID 21189261)
- L-kynurenine => Kynurenic acid (KA) (catalysed by AADAT; aminotransferase in mitochondrial inner membrane [PMID: 4400078]; PMID 21189261, 4400078)
- L-kynurenine => 3-OH kynurenine (HK) (catalysed by KMO; 3-hydroxylase in mitochondrial outer membrane [PMID: 4400078]; PMID 21189261, 4400078)
- L-kynurenine => Anthranilic acid (AA) + L-alanine (catalysed by KYNU; hydrolase in cytosol [PMID: 4400078]; PMID 21189261, 4400078)
- 3-OH kynurenine (HK) => Xanthurenic acid (XA) (catalysed by AADAT; PMID 21189261)
- 3-OH kynurenine (HK) => 3-OH anthranilic acid (HAA) (catalysed by KYNU; PMID 21189261)
- 3-OH anthranilic acid (HAA) => 2-Amino-3-carboxymuconate semialdehyde (catalysed by HAAO; PMID 17161604)
- 3-OH anthranilic acid (HAA) => Quinolinic acid (QA) (catalysed by HAAO; PMID 21189261)
- 2-Amino-3-carboxymuconate semialdehyde => Quinolinic acid (QA) (spontaneous condensation and rearrangement; PMID 17161604)
- Quinolinic acid (QA) => Nicotinic acid (NA) (catalysed by QPRT; PMID 21189261)
- Quinolinic acid (QA) => Nicotinic acid mononucleotide (catalysed by QPRT; PMID 17161604)
- Nicotinic acid (NA) => Nicotinic acid mononucleotide (catalysed by NAPRT; PMID 17161604)
- Nicotinic acid (NA) => Nicotinuric acid (PMID 17161604)
- Nicotinic acid (NA) => Nicotinamide (PMID 21189261)
- Nicotinic acid mononucleotide => Nicotinic acid adenine dinucleotide (NaAD+) (catalysed by (NMNAT1, NMNAT2, Nmnat3); adenylylated; PMID 17161604)
- Nicotinic acid adenine dinucleotide (NaAD+) => NAD+ (catalysed by NADSYN1; PMID 17161604)
- NAD+ => Nam + ADP-ribosyl (catalysed by NAD+-consuming enzymes; PMID 17161604)
- Nam => NMN (catalysed by NAMPT; PMID 17161604)
- Nam => N-methylnicotinamide (PMID 17161604)
- NMN => NAD+ (catalysed by (NMNAT1, NMNAT2, Nmnat3); adenylylated; PMID 17161604)
- Anthranilic acid (AA) => 3-OH anthranilic acid (HAA) (PMID 21189261)
- NR => NMN (catalysed by (NMRK1, NMRK2); PMID 17161604)

Members (16): HAAO, NMRK1, IDO1, NAPRT, NAMPT, NMNAT1, NADSYN1, TDO2, AFMID, AADAT, KMO, KYNU, QPRT, NMNAT2, NMNAT3, NMRK2

Compounds: Nicotinic acid mononucleotide, NMN, NAD+, Nicotinic acid adenine dinucleotide (NaAD+), Nicotinuric acid, 5-HT, N-methylnicotinamide, Tryptophan (Trp), L-alanine, 2-Amino-3-carboxymuconate semialdehyde, ADP-ribosyl, NR, N-formyl kynurenine, L-kynurenine, 3-OH kynurenine (HK), 3-OH anthranilic acid (HAA), Quinolinic acid (QA), Nicotinic acid (NA), Nicotinamide, Kynurenic acid (KA), Xanthurenic acid (XA), Anthranilic acid (AA), Indoxyl acetic acid (IAA), Nam

Linked pathways: protein synthesis; Serotonin/melatonin production
Notes on components:
- NMRK1: nicotinamide riboside kinases
- NMN: Nicotinamide Mononucleotide
- Nicotinic acid adenine dinucleotide (NaAD+): Assuming that NAADP+ is referred to (since the phosphate group is needed for stabilisation).
- 5-HT: pre-cursor for serotonin/melatonin
- IDO1: in most cell types
- NAPRT: Na phosphoribosyltransferase
- HAAO: 3-hydroxyamino oxidase ( 3HAO )
- NAMPT: Nam phosphoribosyltransferase
- ADP-ribosyl: aka ADP ribose
- NR: N-ribosylnicotinamide = NR
- NR: occurs extracellularly in blood and milk and can be provided in the diet
- NADSYN1: aka glutamine-dependent NAD+ synthetase
- L-kynurenine: most abundant kynurenines found in caput epididymal tissue
- Nicotinic acid (NA): Provided by diet and, potentially, by bacterial degradative pathways in vertebrates
- Kynurenic acid (KA): most abundant kynurenines found in caput epididymal tissue
- TDO2: in liver cells
- AFMID: formaminase (arylformamidase; AFMID )
- AADAT: kynurenine aminotransferase ( KAT ; also known as AADAT)
- KMO: kynurenine 3-hydroxylase ( K3H ; also known as KMO)
- QPRT: phosphoribosyltransferase
- Indoxyl acetic acid (IAA): indol derivative
- NMRK2: nicotinamide riboside kinases
References:
- Okamoto H et al. (1971) Kynurenine metabolism in hyperthyroidism. A biochemical basis for the low NAD(P) level in hyperthyroid rat liver. J Biol Chem. PMID 4400078
- Belenky P et al. (2007) NAD+ metabolism in health and disease. Trends Biochem Sci. PMID 17161604
- Jrad-Lamine A et al. (2011) Deficient tryptophan catabolism along the kynurenine pathway reveals that the epididymis is in a unique tolerogenic state. J Biol Chem. PMID 21189261